Organism: Lonicera japonica
Source: MapMan bin assignment (PLAZA 5.0)

Genes assigned to this bin (1):
- Lj6A637G59

MapMan bin: Vesicle trafficking > post-Golgi trafficking > target membrane fusion > membrane fusion complexes > Qb-type SNARE components > Sec20-group component
Identifier: 22.3.5.1.2.5
Parent bin: Vesicle trafficking > post-Golgi trafficking > target membrane fusion > membrane fusion complexes > Qb-type SNARE components
